A KEGG organism pathway
Organism: Macadamia integrifolia (macadamia nut) (Eukaryotes > Plants > Eudicots > Protea family)
Projected from a reference pathway through KEGG orthologs, so not all of it need apply to this organism.

Reaction sequence 1:
1) beta-D-Glucose 6-phosphate => D-Glucono-1,5-lactone 6-phosphate. beta-D-Glucose 6-phosphate + NADP+ <=> D-Glucono-1,5-lactone 6-phosphate + NADPH + H+ (R02736, EC 1.1.1.363, 1.1.1.49). Catalysed by glucose-6-phosphate 1-dehydrogenase: 122059112, 122075416, 122077084, 122078229, 122088261, 122092924, 122093627. Alternatively: beta-D-Glucose 6-phosphate + NAD+ <=> D-Glucono-1,5-lactone 6-phosphate + NADH + H+ (R10907, EC 1.1.1.363). Catalysed by glucose-6-phosphate 1-dehydrogenase: 122059112, 122075416, 122077084, 122078229, 122088261, 122092924, 122093627.
2) D-Glucono-1,5-lactone 6-phosphate => 6-Phospho-D-gluconate. D-Glucono-1,5-lactone 6-phosphate + H2O <=> 6-Phospho-D-gluconate (R02035, EC 3.1.1.31). Catalysed by 6-phosphogluconolactonase: 122059737, 122074790, 122075719, 122076325, 122077364, 122080115.
3) 6-Phospho-D-gluconate => D-Ribulose 5-phosphate. 6-Phospho-D-gluconate + NADP+ <=> D-Ribulose 5-phosphate + CO2 + NADPH + H+ (R01528, EC 1.1.1.44). Catalysed by 6-phosphogluconate dehydrogenase: 122058479, 122078990, 122087281. Alternatively: 6-Phospho-D-gluconate + NAD+ <=> D-Ribulose 5-phosphate + CO2 + NADH + H+ (R10221, EC 1.1.1.343). Catalysed by 6-phosphogluconate dehydrogenase: 122058479, 122078990, 122087281.
4) D-Ribulose 5-phosphate <=> D-Xylulose 5-phosphate (R01529, EC 5.1.3.1). Catalysed by ribulose-phosphate 3-epimerase: 122075329, 122090347.
5) From the product of step 3: D-Ribulose 5-phosphate <=> D-Ribose 5-phosphate. D-Ribose 5-phosphate <=> D-Ribulose 5-phosphate (R01056, EC 5.3.1.6). Catalysed by ribose 5-phosphate isomerase A: 122069309, 122075891, 122078424, 122080010, 122084135, 122090728, 122090753.
6) D-Ribose 5-phosphate + D-Xylulose 5-phosphate <=> Sedoheptulose 7-phosphate + D-Glyceraldehyde 3-phosphate. Sedoheptulose 7-phosphate + D-Glyceraldehyde 3-phosphate <=> D-Ribose 5-phosphate + D-Xylulose 5-phosphate (R01641, EC 2.2.1.1). Catalysed by transketolase: 122057655, 122081854, 122089392, 122091121.
7) Sedoheptulose 7-phosphate + D-Glyceraldehyde 3-phosphate <=> D-Erythrose 4-phosphate + D-Fructose 6-phosphate (R08575, EC 2.2.1.2). Catalysed by transaldolase: 122075749, 122080105, 122087114.
8) D-Erythrose 4-phosphate + D-Xylulose 5-phosphate <=> D-Fructose 6-phosphate + D-Glyceraldehyde 3-phosphate. D-Fructose 6-phosphate + D-Glyceraldehyde 3-phosphate <=> D-Erythrose 4-phosphate + D-Xylulose 5-phosphate (R01067, EC 2.2.1.1). Catalysed by transketolase: 122057655, 122081854, 122089392, 122091121.
9) D-Fructose 6-phosphate <=> alpha-D-Glucose 6-phosphate. alpha-D-Glucose 6-phosphate <=> D-Fructose 6-phosphate (R13199, EC 5.3.1.9). Catalysed by glucose-6-phosphate isomerase: 122076978, 122093592.
10) alpha-D-Glucose 6-phosphate <=> beta-D-Glucose 6-phosphate (R02739, EC 5.3.1.9). Catalysed by glucose-6-phosphate isomerase: 122076978, 122093592.

Further reactions:
* D-Fructose 6-phosphate => D-Fructose 1,6-bisphosphate. ATP + D-Fructose 6-phosphate <=> ADP + D-Fructose 1,6-bisphosphate (R00756, EC 2.7.1.11). Catalysed by 6-phosphofructokinase 1: 122059366, 122077189, 122084486, 122084774, 122086868, 122092114, 122092360, 122092673.
* D-Fructose 1,6-bisphosphate <=> D-Glyceraldehyde 3-phosphate. D-Fructose 1,6-bisphosphate <=> Glycerone phosphate + D-Glyceraldehyde 3-phosphate (R01068, EC 4.1.2.13). Catalysed by fructose-bisphosphate aldolase, class I: 122065625, 122065989, 122066163, 122082385, 122083383, 122086949, 122088023, 122093714, 122094746.
* D-Ribose 5-phosphate <=> 5-Phospho-alpha-D-ribose 1-diphosphate. ATP + D-Ribose 5-phosphate <=> AMP + 5-Phospho-alpha-D-ribose 1-diphosphate (R01049, EC 2.7.6.1). Catalysed by ribose-phosphate pyrophosphokinase: 122058204, 122060044.
* D-Glyceraldehyde 3-phosphate => 3-Phospho-D-glycerate. D-Glyceraldehyde 3-phosphate + NADP+ + H2O <=> 3-Phospho-D-glycerate + NADPH + H+ (R01058, EC 1.2.1.9). Catalysed by glyceraldehyde-3-phosphate dehydrogenase (NADP+): 122082681, 122086655.
* D-Fructose 6-phosphate <=> D-Fructose 1,6-bisphosphate. Diphosphate + D-Fructose 6-phosphate <=> Orthophosphate + D-Fructose 1,6-bisphosphate (R00764, EC 2.7.1.90). Catalysed by diphosphate-dependent phosphofructokinase: 122059882, 122073723, 122084515, 122094407.
* D-Fructose 1,6-bisphosphate => D-Fructose 6-phosphate. D-Fructose 1,6-bisphosphate + H2O <=> D-Fructose 6-phosphate + Orthophosphate (R00762, EC 3.1.3.11). Catalysed by fructose-1,6-bisphosphatase I: 122057139, 122072756, 122086023, 122091621.
* alpha-D-Glucose 6-phosphate <=> beta-D-Fructose 6-phosphate (R02740, EC 5.3.1.9). Catalysed by glucose-6-phosphate isomerase: 122076978, 122093592.
* D-Gluconic acid => 6-Phospho-D-gluconate. ATP + D-Gluconic acid <=> ADP + 6-Phospho-D-gluconate (R01737, EC 2.7.1.12). Catalysed by gluconokinase: 122063141.
* D-Ribose <=> D-Ribose 5-phosphate. ATP + D-Ribose <=> ADP + D-Ribose 5-phosphate (R01051, EC 2.7.1.15). Catalysed by ribokinase: 122072797.
* alpha-D-Ribose 1-phosphate <=> D-Ribose 5-phosphate (R01057, EC 5.4.2.2). Catalysed by phosphoglucomutase: 122077124, 122079760, 122082489.
* Deoxyribose <=> 2-Deoxy-D-ribose 5-phosphate. 2-Deoxy-D-ribose 5-phosphate + ADP <=> Deoxyribose + ATP (R02750, EC 2.7.1.15). Catalysed by ribokinase: 122072797.

Compounds on the reference map, across all species:
Pyruvate; D-Glucose; D-Fructose 6-phosphate; D-Ribose 5-phosphate; D-Glyceraldehyde 3-phosphate; 5-Phospho-alpha-D-ribose 1-diphosphate; D-Ribose; 3-Phospho-D-glycerate; D-Glucono-1,5-lactone; D-Ribulose 5-phosphate; 2-Dehydro-3-deoxy-D-gluconate; beta-D-Glucose; D-Xylulose 5-phosphate; D-Gluconic acid; D-Glycerate; D-Erythrose 4-phosphate; 6-Phospho-D-gluconate; D-Fructose 1,6-bisphosphate; D-Glyceraldehyde; alpha-D-Ribose 1-phosphate; 2-Phospho-D-glycerate; alpha-D-Glucose 6-phosphate; 2-Deoxy-D-ribose 1-phosphate; 2-Deoxy-D-ribose 5-phosphate; D-Ribose 1,5-bisphosphate; beta-D-Glucose 6-phosphate; D-Ribulose 1,5-bisphosphate; 6-Phospho-2-dehydro-D-gluconate; D-Glucono-1,5-lactone 6-phosphate; Deoxyribose; Sedoheptulose; 2-Amino-2-deoxy-D-gluconate; 2-Dehydro-3-deoxy-6-phospho-D-gluconate; Sedoheptulose 7-phosphate; D-arabino-Hex-3-ulose 6-phosphate; 2-Keto-D-gluconic acid; D-Glucosaminate-6-phosphate

Name of this pathway: Pentose phosphate pathway - Macadamia integrifolia (macadamia nut)
KEGG pathway ming00030
Class: Metabolism > Carbohydrate metabolism

The pentose phosphate pathway is a process of glucose turnover that produces NADPH as reducing equivalents and pentoses as essential parts of nucleotides. There are two different phases in the pathway. One is irreversible oxidative phase in which glucose-6P is converted to ribulose-5P by oxidative decarboxylation, and NADPH is generated. The other is reversible non-oxidative phase in which phosphorylated sugars are interconverted to generate xylulose-5P, ribulose-5P, and ribose-5P. Phosphoribosyl pyrophosphate (PRPP) formed from ribose-5P is an activated compound used in the biosynthesis of histidine and purine/pyrimidine nucleotides. This pathway map also shows the Entner-Doudoroff pathway where 6-P-gluconate is dehydrated and then cleaved into pyruvate and glyceraldehyde-3P.

Modules complete in this genome:
* Pentose phosphate pathway (Pentose phosphate cycle) (M00004)
* PRPP biosynthesis, ribose-5P => PRPP (M00005)
* Pentose phosphate pathway, oxidative phase, glucose-6P => ribulose-5P (M00006)
* Pentose phosphate pathway, non-oxidative phase, fructose-6P => ribose-5P (M00007)

Related pathways:
* Glycolysis / Gluconeogenesis; Pentose and glucuronate interconversions; Galactose metabolism; Purine metabolism; Pyrimidine metabolism; Histidine metabolism; Glyoxylate and dicarboxylate metabolism; Vitamin B6 metabolism
